NAD biosynthesis in Rathayibacter toxicus 70137

Genome GCF_000875675.1 (Actinomycetota); 4 of 9 orthologous groups present.

- PncB, Nicotinate phosphoribosyltransferase (COG1488; EC 6.3.4.21): TI83_RS03995 (WP_042733941.1, 434 aa)
- NadD, Nicotinate mononucleotide adenylyltransferase (COG1057; EC 2.7.7.18): TI83_RS06140 (WP_027691312.1, 203 aa)
- NadE, NAD+ synthase (COG0171; EC 6.3.1.5): TI83_RS00500 (WP_027692833.1, 273 aa)
- PncC, Nicotinamide mononucleotide deamidase (COG1546; EC 3.5.1.42): TI83_RS04475 (WP_042733974.1, 159 aa)
Not found in this genome: NadB (COG0029), NadA (COG0379), NadC (COG0157), NadR (COG1056), NadR3 (COG3172)
